One subsystem of Lactobacillus_kitasatonis_MAG_01_testmultiplegenomes (TheMEMOLab/SalmonMicrobialGenomeAtlas_SMGA), a genome-scale metabolic model of Lactobacillus kitasatonis: 9 reactions and 7 genes.
The model file names no subsystems; reactions are grouped by the subsystem or pathway that their identifiers have in BiGG, VMH, KEGG or MetaCyc, so a group may be only a fragment of its pathway.

1. Pantoate NADP plus 2 oxidoreductase, EC 1.1.1.169
   NADP+ + pant_R ⇌ H+ + NADPH + 2-Dehydropantoate  (cytosol)
   Genes: Lactobacillus_kitasatonis_MAG_01__testmultiplegenomes.RAST.CDS.934 or Lactobacillus_kitasatonis_MAG_01__testmultiplegenomes.RAST.CDS.1509

2. ATP pantothenate 4 phosphotransferase, EC 2.7.1.33, 2.7.1.34
   ATP + Pantetheine → H+ + ADP + Pantetheine 4'-phosphate  (cytosol)
   Genes: Lactobacillus_kitasatonis_MAG_01__testmultiplegenomes.RAST.CDS.2016

3. ATP pantetheine 4 phosphate adenylyltransferase, EC 2.7.7.3
   ATP + Pantetheine 4'-phosphate → Diphosphate + Dephospho-CoA  (cytosol)
   Genes: Lactobacillus_kitasatonis_MAG_01__testmultiplegenomes.RAST.CDS.1669

4. ATP dephospho CoA 3 phosphotransferase, EC 2.7.1.24
   ATP + Dephospho-CoA → H+ + ADP + CoA  (cytosol)
   Genes: Lactobacillus_kitasatonis_MAG_01__testmultiplegenomes.RAST.CDS.1092

5. CoA apo acyl carrier protein pantetheinephosphotransferase, EC 2.7.8.-, 2.7.8.7
   CoA + Apoprotein ⇌ Adenosine 3',5'-bisphosphate + ACP  (cytosol)
   Genes: Lactobacillus_kitasatonis_MAG_01__testmultiplegenomes.RAST.CDS.1980

6. ATP pantothenate 4 phosphotransferase, EC 2.7.1.33
   ATP + pnto_R → H+ + ADP + D-4'-Phosphopantothenate  (cytosol)
   Genes: Lactobacillus_kitasatonis_MAG_01__testmultiplegenomes.RAST.CDS.2016

7. 4 Phosphopantothenate L cysteine ligase, EC 6.3.2.5
   CTP + L-Cysteine + D-4'-Phosphopantothenate → 2 H+ + Diphosphate + CMP + N-((R)-4-Phosphopantothenoyl)-L-cysteine  (cytosol)
   Genes: Lactobacillus_kitasatonis_MAG_01__testmultiplegenomes.RAST.CDS.422

8. N R 4 Phosphopantothenoyl L cysteine carboxy lyase, EC 4.1.1.36
   H+ + N-((R)-4-Phosphopantothenoyl)-L-cysteine → CO2 + Pantetheine 4'-phosphate  (cytosol)
   Genes: Lactobacillus_kitasatonis_MAG_01__testmultiplegenomes.RAST.CDS.422

9. 4 Phosphopantothenate L cysteine ligase, EC 6.3.2.5, 6.3.2.51
   ATP + L-Cysteine + D-4'-Phosphopantothenate → 2 H+ + Diphosphate + AMP + N-((R)-4-Phosphopantothenoyl)-L-cysteine  (cytosol)
   Genes: Lactobacillus_kitasatonis_MAG_01__testmultiplegenomes.RAST.CDS.422

Genes: Lactobacillus_kitasatonis_MAG_01__testmultiplegenomes.RAST.CDS.1092, Lactobacillus_kitasatonis_MAG_01__testmultiplegenomes.RAST.CDS.934, Lactobacillus_kitasatonis_MAG_01__testmultiplegenomes.RAST.CDS.1509, Lactobacillus_kitasatonis_MAG_01__testmultiplegenomes.RAST.CDS.2016, Lactobacillus_kitasatonis_MAG_01__testmultiplegenomes.RAST.CDS.1669, Lactobacillus_kitasatonis_MAG_01__testmultiplegenomes.RAST.CDS.422, Lactobacillus_kitasatonis_MAG_01__testmultiplegenomes.RAST.CDS.1980

Subsystem: Pantothenate and CoA biosynthesis